One subsystem of Afu_draft (panAsp-GEM), a genome-scale metabolic model of Aspergillus fumigatus: 16 reactions and 13 genes.
The model file names no subsystems; reactions are grouped by the subsystem or pathway that their identifiers have in BiGG, VMH, KEGG or MetaCyc, so a group may be only a fragment of its pathway.

1. 1-(5'-Phosphoribosyl)-5-amino-4-(N-succinocarboxamide)-imidazole AMP-lyase, EC 4.3.2.2
   1-(5'-Phosphoribosyl)-5-amino-4-(N-succinocarboxamide)-imidazole → 5-amino-1-(5-phospho-D-ribosyl)imidazole-4-carboxamide + fumarate  (cytoplasm)
   Genes: cluster_6698
   Rhea 23923; KEGG R04559

2. N6-(1,2-dicarboxyethyl)AMP AMP-lyase (fumarate-forming), EC 4.3.2.2
   N6-(1,2-Dicarboxyethyl)-AMP ⇌ AMP + fumarate  (cytoplasm)
   Genes: cluster_6698
   Rhea 16856; KEGG R01083; MetaNetX MNXR95493

3. 10-Formyltetrahydrofolate:5'-phosphoribosyl-5-amino-4-imidazolecarboxamide formyltransferase, EC 2.1.2.3
   10-Formyltetrahydrofolate + 5-amino-1-(5-phospho-D-ribosyl)imidazole-4-carboxamide ⇌ tetrahydrofolate + 5-formamido-1-(5-phospho-D-ribosyl)imidazole-4-carboxamide  (cytoplasm)
   Genes: cluster_3913
   Rhea 22195; KEGG R04560; MetaNetX MNXR95639

4. IMP 1,2-hydrolase (decyclizing), EC 3.5.4.10
   5-formamido-1-(5-phospho-D-ribosyl)imidazole-4-carboxamide ⇌ H2O + IMP  (cytoplasm)
   Genes: cluster_3913
   Rhea 18448; KEGG R01127; MetaNetX MNXR100783

5. IMP:L-aspartate ligase (GDP-forming), EC 6.3.4.4
   L-aspartate + IMP + GTP → phosphate + N6-(1,2-Dicarboxyethyl)-AMP + GDP  (cytoplasm)
   Genes: cluster_8434
   Rhea 15756; KEGG R01135; MetaNetX MNXR95495

6. IMP:NAD+ oxidoreductase, EC 1.1.1.205
   H2O + NAD(+) + IMP → NADH + Xanthosine 5'-phosphate  (cytoplasm)
   Genes: cluster_5560
   Rhea 11711; KEGG R01130; MetaNetX MNXR100830

7. Xanthosine-5'-phosphate:ammonia ligase (AMP-forming), EC 6.3.5.2
   ATP + NH3 + Xanthosine 5'-phosphate → diphosphate + AMP + GMP  (cytoplasm)
   Genes: cluster_2701 or cluster_5313
   Rhea 18304; KEGG R01230

8. Xanthosine-5'-phosphate:L-glutamine amido-ligase (AMP-forming), EC 6.3.5.2
   H2O + ATP + L-glutamine + Xanthosine 5'-phosphate → L-glutamate + diphosphate + AMP + GMP  (cytoplasm)
   Genes: cluster_2701 or cluster_5313
   Rhea 11683; KEGG R01231; MetaNetX MNXR100384

9. UTP:L-glutamine amido-ligase (ADP-forming), EC 6.3.4.2
   H2O + ATP + L-glutamine + UTP → ADP + phosphate + L-glutamate + CTP  (cytoplasm)
   Genes: cluster_4466
   Rhea 26429; KEGG R00573; MetaNetX MNXR96945

10. (S)-dihydroorotate amidohydrolase, EC 3.5.2.3
   H2O + (S)-dihydroorotate ⇌ N-carbamoyl-L-aspartate  (cytoplasm)
   Genes: cluster_11060
   Rhea 24299; KEGG R01993; MetaNetX MNXR97428

11. Orotidine-5'-phosphate:diphosphate phospho-alpha-D-ribosyl-transferase, EC 2.4.2.10
   diphosphate + Orotidine 5'-phosphate ⇌ 5-phospho-alpha-D-ribose 1-diphosphate + orotate  (cytoplasm)
   Genes: cluster_13679
   Rhea 10383; KEGG R01870; MetaNetX MNXR102231

12. 5-phosphoribosylamine:diphosphate phospho-alpha-D-ribosyltransferase (glutamate-amidating), EC 2.4.2.14
   H2O + L-glutamine + 5-phospho-alpha-D-ribose 1-diphosphate → L-glutamate + diphosphate + 5-Phosphoribosylamine  (cytoplasm)
   Genes: cluster_1297
   Rhea 14908; KEGG R01072; MetaNetX MNXR100287

13. 5-Phospho-D-ribosylamine:glycine ligase (ADP-forming), EC 6.3.4.13
   ATP + glycine + 5-Phosphoribosylamine → ADP + phosphate + 5'-Phosphoribosylglycinamide  (cytoplasm)
   Genes: cluster_2323
   Rhea 17456; KEGG R04144; MetaNetX MNXR103139

14. glycinamide ribonucleotide transformylase, EC 2.1.2.-
   ATP + formate + 5'-Phosphoribosylglycinamide ⇌ ADP + phosphate + 5'-Phosphoribosyl-N-formylglycinamide  (cytoplasm)
   Rhea 24832; KEGG R06974

15. 10-formyltetrahydrofolate:5'-phosphoribosylglycinamide formyltransferase, EC 2.1.2.2
   10-Formyltetrahydrofolate + 5'-Phosphoribosylglycinamide → tetrahydrofolate + 5'-Phosphoribosyl-N-formylglycinamide  (cytoplasm)
   Genes: cluster_1298
   Rhea 15056; KEGG R04325; MetaNetX MNXR99623

16. orotidine-5'-phosphate carboxy-lyase (UMP-forming), EC 4.1.1.23
   Orotidine 5'-phosphate → CO2 + UMP  (cytoplasm)
   Genes: cluster_12720
   Rhea 11599; KEGG R00965; MetaNetX MNXR102190

Genes: cluster_2701, cluster_5313, cluster_6698, cluster_8434, cluster_4466, cluster_11060, cluster_1298, cluster_5560, cluster_3913, cluster_13679, cluster_12720, cluster_2323, cluster_1297

Subsystem: Purine and Pyrimidine Biosynthesis